A KEGG organism pathway
Organism: Saccharomyces eubayanus (Eukaryotes > Fungi > Ascomycetes > Saccharomycetes)
Genes are placed on KEGG's reference pathway by orthology. The organism may not use every step.

Interactions and regulation (reference wiring, genes placed by orthology):
  Key: -> activation, -| inhibition, => induced expression, =| repressed expression, --- binding, -+- dissociation, ..> indirect effect, -/- lost interaction, ... state change.
  DI49_3184 [PEX1] is linked to DI49_4423 [PEX6] (relation type not given)
  DI49_0334 [PEX7] is linked to DI49_0425 [PEX5] (relation type not given)
  DI49_0425 [PEX5] is linked to DI49_1824 [PEX14] (relation type not given)
  DI49_3707 [PEX13] is linked to DI49_1824 [PEX14] (relation type not given)

Genes:
  DI49_0509: PEX3-like protein [K13336]
  DI49_0999: PEX19-like protein [K13337]
  DI49_3184: PEX1-like protein [K13338; EC 3.6.4.-]
  DI49_4423: PEX6-like protein [K13339; EC 3.6.4.-]
  DI49_0334: PEX7-like protein [K13341]
  DI49_0425: PEX5-like protein [K13342]
  DI49_1824: PEX14-like protein [K13343]
  DI49_3707: PEX13-like protein [K13344]
  DI49_4114: PEX12-like protein [K13345]
  DI49_0446: PEX10-like protein [K13346; EC 2.3.2.27]
  DI49_2825: PEX2-like protein [K06664; EC 2.3.2.27, 2.3.2.36]
  DI49_3762: SYM1-like protein [K13348]
  DI49_2261: PEX11-like protein [K13352]
  DI49_1382: hypothetical protein [K12261; EC 4.1.2.63]
  DI49_1773: POX1-like protein [K00232; EC 1.3.3.6]
  DI49_2626: POT1-like protein [K07513; EC 2.3.1.16]
  DI49_4540: SPS19-like protein [K13237; EC 1.3.1.124]
  DI49_3194: PXA2-like protein [K15628; EC 7.6.2.4]
  DI49_5318: PXA1-like protein [K15628; EC 7.6.2.4]
  DI49_4331: FAA4-like protein [K01897; EC 6.2.1.3]
  DI49_5135: FAA1-like protein [K01897; EC 6.2.1.3]
  DI49_1411: FAA2-like protein [K01897; EC 6.2.1.3]
  DI49_3791: ECI1-like protein [K13239; EC 5.3.3.8]
  DI49_5014: DCI1-like protein [K22587; EC 5.3.3.21]
  DI49_1902: NPY1-like protein [K03426; EC 3.6.1.22]
  DI49_4049: CAT2-like protein [K00624; EC 2.3.1.7]
  DI49_1036: YAT1-like protein [K00624; EC 2.3.1.7]
  DI49_1422: YAT2-like protein [K00624; EC 2.3.1.7]
  DI49_4292: ERG12-like protein [K00869; EC 2.7.1.36]
  DI49_1625: AGX1-like protein [K00830; EC 2.6.1.44, 2.6.1.45, 2.6.1.51]
  DI49_3691: IDP2-like protein [K00031; EC 1.1.1.42]
  DI49_4726: IDP3-like protein [K00031; EC 1.1.1.42]
  DI49_0998: IDP1-like protein [K00031; EC 1.1.1.42]
  DI49_2046: CTT1-like protein [K03781; EC 1.11.1.6]
  DI49_0436: CTA1-like protein [K03781; EC 1.11.1.6]
  DI49_3114: SOD1-like protein [K04565; EC 1.15.1.1]
  DI49_3111: RSM26-like protein [K04564; EC 1.15.1.1]
  DI49_4858: SOD2-like protein [K04564; EC 1.15.1.1]
  DI49_0524: MRP1-like protein [K04564; EC 1.15.1.1]

Name of this pathway: Peroxisome - Saccharomyces eubayanus
KEGG pathway seub04146
Class: Cellular Processes > Transport and catabolism
